KDO(2)-lipid A biosynthesis in Fluviibacter phosphoraccumulans

Class: Glycolipid biosynthesis. Proteins placed by automatic annotation (unreviewed entries).

Other members. Genes: acpP (ICHIAU1_17180, A0A679HV06)
